# Chmp1a
Organism: Mus musculus (translated from human by orthology)
Identifier: Q921W0
Protein name: Charged multivesicular body protein 1a

Regulation collected from pathway and interaction resources:
1. Binding partners, no direction known: Chmp1a [HINT, HPRD, HuRI, IntAct, Lit-BM-17; PMID 14505570, 16730941, 32296183]; Chmp1b1 [HINT, HPRD, Lit-BM-17; PMID 14505570, 16730941, 33961781]; Ist1 [HINT, HuRI; PMID 33961781]; Lnpk [HPRD, SPIKE; PMID 17353931, 17145710]; Mitd1 [ELM, HINT, HuRI; PMID 17928862, 23045692]; Stambp [DIP, HINT, HPRD, IntAct, Lit-BM-17, SPIKE; PMID 21827950, 16730941, 16760479, 17711858, 33961781, 21988832, 26186194]; Usp8 [HINT, IntAct, SPIKE; PMID 17711858, 19302785]; Vps4b [DIP, HINT, HPRD, HuRI; PMID 17928862, 14505570]; Vta1 [HINT, HuRI, IntAct; PMID 33961781, 32296183]